Organism: Petrotoga mobilis SJ95, genome GCF_000018605.1 (Thermotogota); 9 of 12 orthologous groups of one pathway present.

- AtpA, FoF1-type ATP synthase, alpha subunit (COG0056; EC 7.1.2.2): PMOB_RS03860 (WP_012208574.1, 504 aa)
- AtpD, FoF1-type ATP synthase, beta subunit (COG0055; EC 7.1.2.2): PMOB_RS03850 (WP_012208572.1, 467 aa)
- AtpG, FoF1-type ATP synthase, gamma subunit (COG0224; EC 7.1.2.2): PMOB_RS03855 (WP_012208573.1, 275 aa)
- AtpH, FoF1-type ATP synthase, delta subunit (COG0712; EC 7.1.2.2): PMOB_RS03865 (WP_012208575.1, 190 aa)
- AtpC, FoF1-type ATP synthase, epsilon subunit (COG0355; EC 7.1.2.2): PMOB_RS03845 (WP_012208571.1, 132 aa)
- AtpB, FoF1-type ATP synthase, membrane subunit a (COG0356; EC 7.1.2.2): PMOB_RS03880 (WP_012208578.1, 272 aa)
- AtpF, FoF1-type ATP synthase, membrane subunit b or b' (COG0711; EC 7.1.2.2): PMOB_RS03870 (WP_012208576.1, 163 aa)
- AtpE, FoF1-type ATP synthase, membrane subunit c/Archaeal/vacuolar-type H+-ATPase, subunit K (COG0636; EC 7.1.2.2): PMOB_RS03875 (WP_012208577.1, 96 aa)
- AtpZ, FoF1-type ATP synthase AtpZ/Atp1/AtpQ subunit, putative Ca2+/Mg2+ transporter (COG5336; EC 7.1.2.2): PMOB_RS03890 (WP_012208580.1, 92 aa)
Not found in this genome: AtpI (COG3312), Atp1 (COG5756), AtpR (COG5757)

Pathway or system: FoF1-type ATP synthase.
